RNA biosynthesis (part 2 of 2)
Aegilops tauschii, MapMan bin assignment (PLAZA 5.0)

Identifier: 15
Child terms with annotated genes: RNA biosynthesis > DNA-dependent RNA polymerase (Pol) complexes (39); RNA biosynthesis > RNA polymerase I-dependent transcription (8); RNA biosynthesis > RNA polymerase II-dependent transcription (169); RNA biosynthesis > RNA polymerase III-dependent transcription (21); RNA biosynthesis > transcriptional regulation (1841); RNA biosynthesis > organelle machinery (113)

RNA biosynthesis > transcriptional regulation, continued:
AET4Gv20132100, AET4Gv20133900, AET4Gv20143100, AET4Gv20149200, AET4Gv20149300, AET4Gv20159000, AET4Gv20163000, AET4Gv20165000, AET4Gv20166100, AET4Gv20167400, AET4Gv20168600, AET4Gv20168800, AET4Gv20169600, AET4Gv20173200, AET4Gv20173500, AET4Gv20175000, AET4Gv20184300, AET4Gv20185700, AET4Gv20187600, AET4Gv20194000, AET4Gv20202600, AET4Gv20205200, AET4Gv20213700, AET4Gv20214700, AET4Gv20218500,
AET4Gv20218900, AET4Gv20220200, AET4Gv20223400, AET4Gv20227000, AET4Gv20235000, AET4Gv20236700, AET4Gv20238800, AET4Gv20240700, AET4Gv20241900, AET4Gv20245300, AET4Gv20245700, AET4Gv20246100, AET4Gv20246800, AET4Gv20257000, AET4Gv20257700, AET4Gv20262400, AET4Gv20263200, AET4Gv20264300, AET4Gv20265800, AET4Gv20273000, AET4Gv20275400, AET4Gv20278300, AET4Gv20281300, AET4Gv20286900, AET4Gv20288100,
AET4Gv20288300, AET4Gv20288900, AET4Gv20289000, AET4Gv20289100, AET4Gv20289300, AET4Gv20301600, AET4Gv20320500, AET4Gv20339600, AET4Gv20348900, AET4Gv20387200, AET4Gv20390200, AET4Gv20401100, AET4Gv20411900, AET4Gv20416600, AET4Gv20424100, AET4Gv20428000, AET4Gv20428800, AET4Gv20437700, AET4Gv20449500, AET4Gv20450900, AET4Gv20451900, AET4Gv20458000, AET4Gv20459200, AET4Gv20459600, AET4Gv20460500,
AET4Gv20460600, AET4Gv20462200, AET4Gv20463900, AET4Gv20464700, AET4Gv20469800, AET4Gv20471800, AET4Gv20475400, AET4Gv20475800, AET4Gv20476100, AET4Gv20484400, AET4Gv20488400, AET4Gv20497500, AET4Gv20500700, AET4Gv20502900, AET4Gv20510100, AET4Gv20511900, AET4Gv20521400, AET4Gv20521900, AET4Gv20529200, AET4Gv20535800, AET4Gv20546200, AET4Gv20549000, AET4Gv20552400, AET4Gv20558800, AET4Gv20559700,
AET4Gv20560300, AET4Gv20562000, AET4Gv20563900, AET4Gv20567200, AET4Gv20576500, AET4Gv20578100, AET4Gv20579400, AET4Gv20579600, AET4Gv20583000, AET4Gv20583500, AET4Gv20584600, AET4Gv20590900, AET4Gv20594600, AET4Gv20598800, AET4Gv20599200, AET4Gv20603800, AET4Gv20607600, AET4Gv20609800, AET4Gv20611300, AET4Gv20612500, AET4Gv20613300, AET4Gv20630600, AET4Gv20637800, AET4Gv20638700, AET4Gv20646800,
AET4Gv20647700, AET4Gv20656100, AET4Gv20661800, AET4Gv20664300, AET4Gv20672100, AET4Gv20678000, AET4Gv20678400, AET4Gv20679100, AET4Gv20683900, AET4Gv20696000, AET4Gv20698900, AET4Gv20699900, AET4Gv20705500, AET4Gv20705600, AET4Gv20705700, AET4Gv20707600, AET4Gv20715000, AET4Gv20717600, AET4Gv20717800, AET4Gv20718100, AET4Gv20719700, AET4Gv20721400, AET4Gv20725800, AET4Gv20727600, AET4Gv20730800,
AET4Gv20732900, AET4Gv20733500, AET4Gv20735900, AET4Gv20738900, AET4Gv20739800, AET4Gv20740700, AET4Gv20740900, AET4Gv20741600, AET4Gv20742700, AET4Gv20744900, AET4Gv20745100, AET4Gv20745400, AET4Gv20750700, AET4Gv20750800, AET4Gv20751900, AET4Gv20755000, AET4Gv20758400, AET4Gv20758900, AET4Gv20759500, AET4Gv20760500, AET4Gv20765700, AET4Gv20765800, AET4Gv20767100, AET4Gv20770700, AET4Gv20770900,
AET4Gv20771100, AET4Gv20775200, AET4Gv20780200, AET4Gv20781200, AET4Gv20787200, AET4Gv20787300, AET4Gv20787400, AET4Gv20794800, AET4Gv20802300, AET4Gv20804200, AET4Gv20807900, AET4Gv20808200, AET4Gv20808800, AET4Gv20809300, AET4Gv20809900, AET4Gv20811400, AET4Gv20815000, AET4Gv20816200, AET4Gv20817300, AET4Gv20822500, AET4Gv20824500, AET4Gv20824900, AET4Gv20831300, AET4Gv20837500, AET4Gv20837700,
AET4Gv20837900, AET4Gv20838200, AET4Gv20839700, AET4Gv20841000, AET4Gv20843500, AET4Gv20843600, AET4Gv20843700, AET4Gv20845400, AET4Gv20845500, AET4Gv20847300, AET4Gv20856200, AET4Gv20864300, AET4Gv20865800, AET4Gv20866900, AET4Gv20867400, AET4Gv20875300, AET4Gv20876700, AET4Gv20881800, AET4Gv20882100, AET4Gv20883300, AET5Gv20004600, AET5Gv20004700, AET5Gv20005000, AET5Gv20023100, AET5Gv20028600,
AET5Gv20040600, AET5Gv20047800, AET5Gv20065300, AET5Gv20070000, AET5Gv20070200, AET5Gv20071100, AET5Gv20073700, AET5Gv20089700, AET5Gv20093600, AET5Gv20095400, AET5Gv20097300, AET5Gv20100100, AET5Gv20103700, AET5Gv20118800, AET5Gv20122200, AET5Gv20132600, AET5Gv20132700, AET5Gv20133700, AET5Gv20142600, AET5Gv20148400, AET5Gv20159900, AET5Gv20160200, AET5Gv20167200, AET5Gv20168700, AET5Gv20173900,
AET5Gv20177400, AET5Gv20183600, AET5Gv20184700, AET5Gv20185600, AET5Gv20185900, AET5Gv20187900, AET5Gv20190400, AET5Gv20196400, AET5Gv20200500, AET5Gv20203400, AET5Gv20207500, AET5Gv20216700, AET5Gv20218500, AET5Gv20220500, AET5Gv20223200, AET5Gv20225200, AET5Gv20233200, AET5Gv20238300, AET5Gv20241500, AET5Gv20251700, AET5Gv20254200, AET5Gv20256500, AET5Gv20273000, AET5Gv20275100, AET5Gv20276600,
AET5Gv20306200, AET5Gv20310200, AET5Gv20316800, AET5Gv20328000, AET5Gv20333400, AET5Gv20335100, AET5Gv20338700, AET5Gv20339700, AET5Gv20342800, AET5Gv20343300, AET5Gv20343400, AET5Gv20344200, AET5Gv20345600, AET5Gv20346000, AET5Gv20351300, AET5Gv20351900, AET5Gv20354600, AET5Gv20354800, AET5Gv20360700, AET5Gv20366700, AET5Gv20369300, AET5Gv20369900, AET5Gv20371200, AET5Gv20371600, AET5Gv20372500,
AET5Gv20372600, AET5Gv20372700, AET5Gv20372800, AET5Gv20375300, AET5Gv20379300, AET5Gv20379400, AET5Gv20379500, AET5Gv20389900, AET5Gv20391500, AET5Gv20396700, AET5Gv20398700, AET5Gv20399900, AET5Gv20403300, AET5Gv20435800, AET5Gv20444600, AET5Gv20444800, AET5Gv20446000, AET5Gv20447600, AET5Gv20448700, AET5Gv20450700, AET5Gv20460100, AET5Gv20463200, AET5Gv20469300, AET5Gv20474900, AET5Gv20476000,
AET5Gv20478400, AET5Gv20486200, AET5Gv20486400, AET5Gv20487000, AET5Gv20487900, AET5Gv20496900, AET5Gv20500400, AET5Gv20500700, AET5Gv20506400, AET5Gv20519300, AET5Gv20524700, AET5Gv20527700, AET5Gv20528500, AET5Gv20535200, AET5Gv20544500, AET5Gv20544800, AET5Gv20545300, AET5Gv20548900, AET5Gv20549200, AET5Gv20549600, AET5Gv20552600, AET5Gv20554700, AET5Gv20560100, AET5Gv20560500, AET5Gv20561700,
AET5Gv20565700, AET5Gv20565800, AET5Gv20566700, AET5Gv20568200, AET5Gv20568900, AET5Gv20579500, AET5Gv20579800, AET5Gv20580000, AET5Gv20581500, AET5Gv20584600, AET5Gv20586100, AET5Gv20587500, AET5Gv20591000, AET5Gv20591500, AET5Gv20593500, AET5Gv20594200, AET5Gv20603000, AET5Gv20607100, AET5Gv20617100, AET5Gv20618300, AET5Gv20622000, AET5Gv20623800, AET5Gv20624900, AET5Gv20626400, AET5Gv20634400,
AET5Gv20644000, AET5Gv20649700, AET5Gv20649800, AET5Gv20649900, AET5Gv20650000, AET5Gv20650100, AET5Gv20651000, AET5Gv20661300, AET5Gv20667300, AET5Gv20667800, AET5Gv20678100, AET5Gv20682500, AET5Gv20699800, AET5Gv20700600, AET5Gv20711900, AET5Gv20712000, AET5Gv20712100, AET5Gv20712400, AET5Gv20713500, AET5Gv20714900, AET5Gv20715800, AET5Gv20717200, AET5Gv20724700, AET5Gv20725500, AET5Gv20729700,
AET5Gv20730400, AET5Gv20733600, AET5Gv20737200, AET5Gv20748900, AET5Gv20759100, AET5Gv20760000, AET5Gv20764000, AET5Gv20775800, AET5Gv20780200, AET5Gv20793000, AET5Gv20800600, AET5Gv20803100, AET5Gv20805500, AET5Gv20820500, AET5Gv20820700, AET5Gv20828100, AET5Gv20837200, AET5Gv20838200, AET5Gv20838300, AET5Gv20838400, AET5Gv20838500, AET5Gv20841300, AET5Gv20846900, AET5Gv20870200, AET5Gv20873700,
AET5Gv20874300, AET5Gv20878100, AET5Gv20880800, AET5Gv20888400, AET5Gv20889700, AET5Gv20900700, AET5Gv20910900, AET5Gv20911100, AET5Gv20915600, AET5Gv20927300, AET5Gv20927600, AET5Gv20928100, AET5Gv20928600, AET5Gv20930000, AET5Gv20933700, AET5Gv20934200, AET5Gv20935400, AET5Gv20945800, AET5Gv20946300, AET5Gv20950600, AET5Gv20977800, AET5Gv20987500, AET5Gv20989100, AET5Gv20990700, AET5Gv21004700,
AET5Gv21013300, AET5Gv21019700, AET5Gv21020800, AET5Gv21023600, AET5Gv21027100, AET5Gv21039800, AET5Gv21060200, AET5Gv21069000, AET5Gv21069900, AET5Gv21072700, AET5Gv21081800, AET5Gv21083400, AET5Gv21086400, AET5Gv21097800, AET5Gv21104500, AET5Gv21105400, AET5Gv21105500, AET5Gv21105600, AET5Gv21105700, AET5Gv21105800, AET5Gv21106000, AET5Gv21106100, AET5Gv21106300, AET5Gv21106400, AET5Gv21106500,
AET5Gv21106600, AET5Gv21106700, AET5Gv21106800, AET5Gv21106900, AET5Gv21107000, AET5Gv21109100, AET5Gv21112000, AET5Gv21122100, AET5Gv21135800, AET5Gv21144000, AET5Gv21147300, AET5Gv21148000, AET5Gv21153100, AET5Gv21155000, AET5Gv21177400, AET5Gv21181500, AET5Gv21191900, AET5Gv21192300, AET5Gv21211100, AET5Gv21211200, AET5Gv21213200, AET5Gv21224500, AET5Gv21224700, AET5Gv21226500, AET5Gv21228000,
AET5Gv21234700, AET5Gv21235600, AET5Gv21240400, AET6Gv20011100, AET6Gv20016700, AET6Gv20025600, AET6Gv20028000, AET6Gv20047400, AET6Gv20048500, AET6Gv20061000, AET6Gv20077900, AET6Gv20084800, AET6Gv20109700, AET6Gv20111000, AET6Gv20111900, AET6Gv20120600, AET6Gv20131600, AET6Gv20138600, AET6Gv20140700, AET6Gv20146800, AET6Gv20159300, AET6Gv20178800, AET6Gv20179200, AET6Gv20209300, AET6Gv20248700,
AET6Gv20252800, AET6Gv20253100, AET6Gv20254600, AET6Gv20255000, AET6Gv20268100, AET6Gv20275000, AET6Gv20281500, AET6Gv20282200, AET6Gv20284700, AET6Gv20290900, AET6Gv20293900, AET6Gv20304300, AET6Gv20305800, AET6Gv20307300, AET6Gv20310800, AET6Gv20311200, AET6Gv20331700, AET6Gv20332200, AET6Gv20342400, AET6Gv20342500, AET6Gv20350600, AET6Gv20354900, AET6Gv20356400, AET6Gv20360800, AET6Gv20371100,
AET6Gv20373300, AET6Gv20374600, AET6Gv20375200, AET6Gv20375500, AET6Gv20375700, AET6Gv20377400, AET6Gv20382100, AET6Gv20385900, AET6Gv20388100, AET6Gv20390500, AET6Gv20395200, AET6Gv20396500, AET6Gv20396900, AET6Gv20399100, AET6Gv20400900, AET6Gv20401700, AET6Gv20414700, AET6Gv20418100, AET6Gv20421200, AET6Gv20421300, AET6Gv20426000, AET6Gv20432100, AET6Gv20434900, AET6Gv20435000, AET6Gv20438800,
AET6Gv20452200, AET6Gv20454200, AET6Gv20463900, AET6Gv20465500, AET6Gv20480500, AET6Gv20487600, AET6Gv20506000, AET6Gv20507100, AET6Gv20510600, AET6Gv20524300, AET6Gv20528800, AET6Gv20544100, AET6Gv20545300, AET6Gv20555600, AET6Gv20556400, AET6Gv20564500, AET6Gv20567800, AET6Gv20571800, AET6Gv20574900, AET6Gv20580900, AET6Gv20589900, AET6Gv20593600, AET6Gv20600500, AET6Gv20600800, AET6Gv20601300,
AET6Gv20602400, AET6Gv20602600, AET6Gv20602700, AET6Gv20606300, AET6Gv20612600, AET6Gv20614000, AET6Gv20616400, AET6Gv20619000, AET6Gv20619200, AET6Gv20619800, AET6Gv20621800, AET6Gv20622000, AET6Gv20624400, AET6Gv20624600, AET6Gv20625900, AET6Gv20626600, AET6Gv20628300, AET6Gv20630900, AET6Gv20633400, AET6Gv20634400, AET6Gv20642200, AET6Gv20643800, AET6Gv20644200, AET6Gv20645100, AET6Gv20645400,
AET6Gv20650100, AET6Gv20650300, AET6Gv20650400, AET6Gv20657000, AET6Gv20658900, AET6Gv20659700, AET6Gv20662600, AET6Gv20664500, AET6Gv20664900, AET6Gv20666200, AET6Gv20668100, AET6Gv20668700, AET6Gv20675500, AET6Gv20676200, AET6Gv20678300, AET6Gv20679600, AET6Gv20681900, AET6Gv20685400, AET6Gv20686100, AET6Gv20689200, AET6Gv20690900, AET6Gv20691200, AET6Gv20692000, AET6Gv20693000, AET6Gv20697800,
AET6Gv20698200, AET6Gv20701400, AET6Gv20704000, AET6Gv20721800, AET6Gv20723300, AET6Gv20723400, AET6Gv20723900, AET6Gv20724200, AET6Gv20726800, AET6Gv20727700, AET6Gv20729700, AET6Gv20731200, AET6Gv20733800, AET6Gv20735000, AET6Gv20735200, AET6Gv20749400, AET6Gv20758400, AET6Gv20758700, AET6Gv20759000, AET6Gv20760100, AET6Gv20761000, AET6Gv20770700, AET6Gv20773100, AET6Gv20774100, AET6Gv20777500,
AET6Gv20786200, AET6Gv20786900, AET6Gv20787500, AET6Gv20798500, AET6Gv20804100, AET6Gv20815700, AET6Gv20820400, AET6Gv20823500, AET6Gv20824100, AET6Gv20824200, AET6Gv20825100, AET6Gv20833200, AET6Gv20833700, AET6Gv20840700, AET6Gv20851500, AET6Gv20851600, AET6Gv20855800, AET6Gv20857100, AET6Gv20858300, AET6Gv20871600, AET6Gv20873100, AET6Gv20882900, AET6Gv20886200, AET6Gv20886900, AET6Gv20887500,
AET6Gv20889000, AET6Gv20898000, AET6Gv20914100, AET6Gv20919600, AET6Gv20921600, AET6Gv20929600, AET6Gv20937300, AET6Gv20944800, AET6Gv20954100, AET6Gv20957700, AET6Gv20962500, AET6Gv20965900, AET6Gv20967900, AET6Gv20969900, AET6Gv20973900, AET6Gv20976500, AET6Gv20977900, AET6Gv20981800, AET6Gv20997600, AET7Gv20005300, AET7Gv20017500, AET7Gv20023100, AET7Gv20031400, AET7Gv20035800, AET7Gv20036400,
AET7Gv20040000, AET7Gv20042500, AET7Gv20051600, AET7Gv20079700, AET7Gv20087800, AET7Gv20089000, AET7Gv20103100, AET7Gv20117400, AET7Gv20127900, AET7Gv20147300, AET7Gv20160500, AET7Gv20163000, AET7Gv20164400, AET7Gv20206400, AET7Gv20212100, AET7Gv20219600, AET7Gv20249300, AET7Gv20250400, AET7Gv20253000, AET7Gv20253100, AET7Gv20279900, AET7Gv20281500, AET7Gv20283000, AET7Gv20283100, AET7Gv20288900,
AET7Gv20295400, AET7Gv20310700, AET7Gv20311300, AET7Gv20312900, AET7Gv20313500, AET7Gv20319600, AET7Gv20324500, AET7Gv20325300, AET7Gv20325500, AET7Gv20328000, AET7Gv20341800, AET7Gv20343000, AET7Gv20353200, AET7Gv20364100, AET7Gv20367900, AET7Gv20370300, AET7Gv20370400, AET7Gv20372000, AET7Gv20374800, AET7Gv20384200, AET7Gv20399300, AET7Gv20403000, AET7Gv20421800, AET7Gv20421900, AET7Gv20433900,
AET7Gv20434200, AET7Gv20435700, AET7Gv20437400, AET7Gv20439200, AET7Gv20439300, AET7Gv20441400, AET7Gv20443100, AET7Gv20443300, AET7Gv20444300, AET7Gv20449800, AET7Gv20450600, AET7Gv20455800, AET7Gv20456400, AET7Gv20464300, AET7Gv20466800, AET7Gv20467100, AET7Gv20477700, AET7Gv20478200, AET7Gv20482300, AET7Gv20482700, AET7Gv20492900, AET7Gv20495800, AET7Gv20502700, AET7Gv20508000, AET7Gv20511700,
AET7Gv20512300, AET7Gv20512600, AET7Gv20512800, AET7Gv20517700, AET7Gv20520900, AET7Gv20522500, AET7Gv20523000, AET7Gv20524100, AET7Gv20529400, AET7Gv20530000, AET7Gv20535300, AET7Gv20537800, AET7Gv20538600, AET7Gv20539600, AET7Gv20547200, AET7Gv20549900, AET7Gv20564100, AET7Gv20566500, AET7Gv20569700, AET7Gv20577100, AET7Gv20577200, AET7Gv20577400, AET7Gv20587000, AET7Gv20592300, AET7Gv20600000,
AET7Gv20603200, AET7Gv20604200, AET7Gv20605000, AET7Gv20607400, AET7Gv20610000, AET7Gv20612200, AET7Gv20615500, AET7Gv20616800, AET7Gv20629600, AET7Gv20633700, AET7Gv20637900, AET7Gv20638300, AET7Gv20638900, AET7Gv20639300, AET7Gv20643900, AET7Gv20644900, AET7Gv20645600, AET7Gv20652000, AET7Gv20655300, AET7Gv20660900, AET7Gv20662700, AET7Gv20665400, AET7Gv20672300, AET7Gv20679900, AET7Gv20699300,
AET7Gv20714300, AET7Gv20739300, AET7Gv20742600, AET7Gv20747000, AET7Gv20747500, AET7Gv20748000, AET7Gv20748300, AET7Gv20748800, AET7Gv20749500, AET7Gv20759800, AET7Gv20759900, AET7Gv20763500, AET7Gv20764900, AET7Gv20769700, AET7Gv20775900, AET7Gv20777600, AET7Gv20782600, AET7Gv20783500, AET7Gv20788100, AET7Gv20792500, AET7Gv20794200, AET7Gv20804500, AET7Gv20811200, AET7Gv20812000, AET7Gv20814100,
AET7Gv20819400, AET7Gv20824100, AET7Gv20826100, AET7Gv20832300, AET7Gv20834300, AET7Gv20839300, AET7Gv20840800, AET7Gv20845400, AET7Gv20848200, AET7Gv20851700, AET7Gv20854800, AET7Gv20860400, AET7Gv20861500, AET7Gv20864900, AET7Gv20865300, AET7Gv20868100, AET7Gv20868600, AET7Gv20868900, AET7Gv20873400, AET7Gv20874300, AET7Gv20880700, AET7Gv20888300, AET7Gv20891500, AET7Gv20893200, AET7Gv20894700,
AET7Gv20898200, AET7Gv20904000, AET7Gv20904300, AET7Gv20905600, AET7Gv20909800, AET7Gv20911700, AET7Gv20920400, AET7Gv20924500, AET7Gv20924800, AET7Gv20934700, AET7Gv20935300, AET7Gv20936600, AET7Gv20938200, AET7Gv20938800, AET7Gv20946200, AET7Gv20947800, AET7Gv20953600, AET7Gv20959400, AET7Gv20960300, AET7Gv20964200, AET7Gv20964400, AET7Gv20965600, AET7Gv20967500, AET7Gv20978500, AET7Gv20982000,
AET7Gv20982400, AET7Gv20987600, AET7Gv20995900, AET7Gv21003600, AET7Gv21008500, AET7Gv21009600, AET7Gv21018300, AET7Gv21019000, AET7Gv21020300, AET7Gv21021200, AET7Gv21025700, AET7Gv21026500, AET7Gv21031300, AET7Gv21036200, AET7Gv21048200, AET7Gv21058700, AET7Gv21069800, AET7Gv21077900, AET7Gv21088700, AET7Gv21122900, AET7Gv21128500, AET7Gv21131200, AET7Gv21135700, AET7Gv21137400, AET7Gv21138600,
AET7Gv21156500, AET7Gv21157200, AET7Gv21166000, AET7Gv21166800, AET7Gv21167500, AET7Gv21168300, AET7Gv21169700, AET7Gv21174100, AET7Gv21180100, AET7Gv21205900, AET7Gv21206500, AET7Gv21229700, AET7Gv21229900, AET7Gv21246600, AET7Gv21247000, AET7Gv21253200, AET7Gv21255100, AET7Gv21263000, AET7Gv21266500, AET7Gv21268300, AET7Gv21272300, AET7Gv21277000, AET7Gv21282100, AET7Gv21287000, AET7Gv21302500,
AET7Gv21306500, AET7Gv21306900, AET7Gv21307000, AET7Gv21307300, AET7Gv21309400, AET7Gv21320300, AET7Gv21326100, AET7Gv21334900, AET7Gv21336100, AET7Gv21341400, AET7Gv21345300, AET7Gv21346300, AET7Gv21351500, AET7Gv21359800, AET7Gv21361600, AET7Gv21362000

RNA biosynthesis > organelle machinery (113):
AET6Gv20038800 AET4Gv20167800 AET6Gv20754700 AET5Gv20383900 AET7Gv20470600 AET2Gv21076700 AET2Gv20400000 AET3Gv20617900 AET4Gv20351200 AET1Gv20747300 AET6Gv20071700 AET2Gv21163300 AET6Gv20073000 AET5Gv20181700 AET7Gv20736800 AET3Gv20715500 AET7Gv20243100 AET1Gv20529100 AET6Gv20074500 AET6Gv20046700 AET6Gv20039100 AET1Gv20510600 AET6Gv20080100 AET6Gv20044700 AET1Gv20775300
AET4Gv20217300 AET7Gv20469600 AET6Gv20070900 AET6Gv20084700 AET6Gv20036300 AET5Gv20575500 AET6Gv20038000 AET5Gv20080500 AET6Gv20039300 AET5Gv21119900 AET6Gv20075400 AET7Gv20605800 AET6Gv20041800 AET6Gv20687300 AET6Gv20184800 AET6Gv20904700 AET6Gv20075100 AET3Gv20877800 AET6Gv20080000 AET4Gv20044600 AET7Gv20613500 AET6Gv20046800 AET2Gv20970500 AET6Gv20162200 AET6Gv20073600
AET6Gv20071100 AET7Gv20509700 AET1Gv20982800 AET6Gv20043800 AET6Gv20755100 AET5Gv20843400 AET6Gv20047600 AET6Gv20041400 AET1Gv21037300 AET5Gv20420300 AET6Gv20040200 AET5Gv21104000 AET4Gv20535200 AET2Gv20028600 AET6Gv20072900 AET6Gv20046900 AET7Gv20472000 AET6Gv20566200 AET6Gv20036200 AET5Gv21216200 AET6Gv20162600 AET5Gv21154700 AET4Gv20154400 AET3Gv21120200 AET6Gv20043100
AET5Gv21121500 AET6Gv20070600 AET2Gv20856400 AET7Gv20721000 AET6Gv20039700 AET1Gv20613200 AET3Gv21117900 AET1Gv20167600 AET3Gv20623000 AET6Gv20037800 AET5Gv20080600 AET1Gv21020700 AET7Gv20622200 AET4Gv20682100 AET7Gv21233900 AET7Gv21127800 AET1Gv21013300 AET6Gv20044100 AET2Gv21060900 AET6Gv20036000 AET7Gv20470200 AET2Gv20575300 AET3Gv20821100 AET5Gv20490500 AET5Gv20013600
AET7Gv20481700 AET6Gv20854400 AET1Gv20614100 AET6Gv20755200 AET6Gv20546800 AET1Gv20372000 AET4Gv20389700 AET6Gv20175300 AET0Gv20067900 AET1Gv21014300 AET1Gv20625700 AET6Gv20071400 AET6Gv20044800
